EMBL GEMs Methylohalobius crimeensis 10Ki: Fatty Acid Degradation
Organism: Methylohalobius crimeensis 10Ki
3 reactions and 3 genes.
The model file names no subsystems; reactions are grouped by the subsystem or pathway that their identifiers have in BiGG, VMH, KEGG or MetaCyc, so a group may be only a fragment of its pathway.

1. Acyl-CoA dehydrogenase (butanoyl-CoA), EC 1.3.99.2
   Crotonoyl-CoA + H+ + NADH -> Butanoyl-CoA + NAD+  (cytosol)
   Genes: WP_084684930.1

2. Acyl-CoA dehydrogenase (hexanoyl-CoA), EC 1.3.1.44
   H+ + Trans-Hex-2-enoyl-CoA + NADH -> Hexanoyl-CoA (n-C6:0CoA) + NAD+  (cytosol)
   Genes: WP_022950066.1 or WP_084684930.1

3. Fatty acid  CoA ligase  tetradecanoate
   ATP + CoA + Tetradecanoate (n-C14:0) -> AMP + Diphosphate + Tetradecanoyl-CoA (n-C14:0CoA)  (cytosol)
   Genes: WP_022948984.1